Organism: Tichodroma muraria. Proteins placed by automatic annotation (unreviewed entries).

Member: diacylglycerol kinase (ATP) (EC 2.7.1.107). Genes: Dgkb (TICMUR_R00574, A0A850Z6Z5)
  a 1,2-diacyl-sn-glycerol + ATP = a 1,2-diacyl-sn-glycero-3-phosphate + ADP + H(+) [RHEA:10272]
  1,2-di-(9Z-octadecenoyl)-sn-glycerol + ATP = 1,2-di-(9Z-octadecenoyl)-sn-glycero-3-phosphate + ADP + H(+) [RHEA:40327]
  1-octadecanoyl-2-(5Z,8Z,11Z,14Z-eicosatetraenoyl)-sn-glycerol + ATP = 1-octadecanoyl-2-(5Z,8Z,11Z,14Z-eicosatetraenoyl)-sn-glycero-3-phosphate + ADP + H(+) [RHEA:40323]
  1,2-didecanoyl-sn-glycerol + ATP = 1,2-didecanoyl-sn-glycero-3-phosphate + ADP + H(+) [RHEA:43428]
Member: diacylglycerol kinase (ATP) (EC 2.7.1.107); acylglycerol kinase (EC 2.7.1.94); ceramide kinase (EC 2.7.1.138). Genes: Agk (TICMUR_R04418, A0A850Z004)
  1,2-di-(9Z-octadecenoyl)-sn-glycerol + ATP = 1,2-di-(9Z-octadecenoyl)-sn-glycero-3-phosphate + ADP + H(+) [RHEA:40327]
  a 1,2-diacyl-sn-glycerol + ATP = a 1,2-diacyl-sn-glycero-3-phosphate + ADP + H(+) [RHEA:10272]
  a monoacylglycerol + ATP = a monoacyl-sn-glycero-3-phosphate + ADP + H(+) [RHEA:19293]
  a 1-acyl-sn-glycerol + ATP = a 1-acyl-sn-glycero-3-phosphate + ADP + H(+) [RHEA:33747]
  1-(5Z,8Z,11Z,14Z-eicosatetraenoyl)-sn-glycerol + ATP = 1-(5Z,8Z,11Z,14Z-eicosatetraenoyl)-sn-glycero-3-phosphate + ADP + H(+) [RHEA:43328]
  1-hexadecanoyl-sn-glycerol + ATP = 1-hexadecanoyl-sn-glycero-3-phosphate + ADP + H(+) [RHEA:43308]
  N-(hexanoyl)sphing-4-enine + ATP = N-hexanoylsphing-4-enine 1-phosphate + ADP + H(+) [RHEA:43312]
  2-(5Z,8Z,11Z,14Z-eicosatetraenoyl)-glycerol + ATP = 2-(5Z,8Z,11Z,14Z-eicosatetraenoyl)-sn-glycero-3-phosphate + ADP + H(+) [RHEA:43316]
  an N-acylsphing-4-enine + ATP = an N-acylsphing-4-enine 1-phosphate + ADP + H(+) [RHEA:17929]
  1-(9Z-octadecenoyl)-sn-glycerol + ATP = 1-(9Z-octadecenoyl)-sn-glycero-3-phosphate + ADP + H(+) [RHEA:41079]
  a 2-acylglycerol + ATP = a 2-acyl-sn-glycerol 3-phosphate + ADP + H(+) [RHEA:39847]
Member: diacylglycerol kinase (ATP) (EC 2.7.1.107). Genes: Dgkz (TICMUR_R07894, A0A850Z550)
  1,2-di-(9Z-octadecenoyl)-sn-glycerol + ATP = 1,2-di-(9Z-octadecenoyl)-sn-glycero-3-phosphate + ADP + H(+) [RHEA:40327]
  a 1,2-diacyl-sn-glycerol + ATP = a 1,2-diacyl-sn-glycero-3-phosphate + ADP + H(+) [RHEA:10272]
  1-octadecanoyl-2-(5Z,8Z,11Z,14Z-eicosatetraenoyl)-sn-glycerol + ATP = 1-octadecanoyl-2-(5Z,8Z,11Z,14Z-eicosatetraenoyl)-sn-glycero-3-phosphate + ADP + H(+) [RHEA:40323]
Member: diacylglycerol kinase (ATP) (EC 2.7.1.107). Genes: Dgke (TICMUR_R04744, A0A850ZJR6)
  1,2-di-(9Z-octadecenoyl)-sn-glycerol + ATP = 1,2-di-(9Z-octadecenoyl)-sn-glycero-3-phosphate + ADP + H(+) [RHEA:40327]
  a 1,2-diacyl-sn-glycerol + ATP = a 1,2-diacyl-sn-glycero-3-phosphate + ADP + H(+) [RHEA:10272]
  1-octadecanoyl-2-(9Z,12Z)-octadecadienoyl-sn-glycerol + ATP = 1-octadecanoyl-2-(9Z,12Z-octadecadienoyl)-sn-glycero-3-phosphate + ADP + H(+) [RHEA:40339]
  1-eicosanoyl-2-(5Z,8Z,11Z,14Z)-eicosatetraenoyl-sn-glycerol + ATP = 1-eicosanoyl-2-(5Z,8Z,11Z,14Z)-eicosatetraenoyl-sn-glycero-3-phosphate + ADP + H(+) [RHEA:40331]
  1-hexadecanoyl-2-(5Z,8Z,11Z,14Z-eicosatetraenoyl)-sn-glycerol + ATP = 1-hexadecanoyl-2-(5Z,8Z,11Z,14Z-eicosatetraenoyl)-sn-glycero-3-phosphate + ADP + H(+) [RHEA:40335]
  1,2-di-(5Z,8Z,11Z,14Z)-eicosatetraenoyl-sn-glycerol + ATP = 1,2-di-(5Z,8Z,11Z,14Z)-eicosatetraenoyl-sn-glycero-3-phosphate + ADP + H(+) [RHEA:40351]
  1,2-di-(9Z,12Z-octadecadienoyl)-sn-glycerol + ATP = 1,2-di-(9Z,12Z-octadecadienoyl)-sn-glycero-3-phosphate + ADP + H(+) [RHEA:40355]

Pathway: glycerolipid metabolism (lipid metabolism) in Tichodroma muraria.
